A KEGG organism pathway
Organism: Novosphingobium pentaromativorans (Prokaryotes > Bacteria > Alphaproteobacteria > Novosphingobium)
The steps and any description are KEGG's general ones. This genome's genes are matched to them by orthology.

Reactions
  3,4-Dihydroxybenzoate => 4-Carboxy-2-hydroxymuconate semialdehyde. 3,4-Dihydroxybenzoate + Oxygen <=> 4-Carboxy-2-hydroxymuconate semialdehyde (R01632, EC 1.13.11.8). Catalysed by protocatechuate 4,5-dioxygenase, alpha chain: JI59_20195, JI59_20845, JI59_20895; protocatechuate 4,5-dioxygenase, beta chain: JI59_12230, JI59_20190, JI59_20850, JI59_20900, JI59_21750, JI59_21840.
  Fluorene => Fluoren-9-ol. Fluorene + Oxygen + NADH + H+ <=> Fluoren-9-ol + NAD+ + H2O (R05422, EC 1.14.12.12). Catalysed by naphthalene 1,2-dioxygenase subunit alpha: JI59_12270, JI59_24755.
  Fluorene => (+)-(3S,4R)-cis-3,4-Dihydroxy-3,4-dihydrofluorene. Fluorene + Oxygen + NADH + H+ <=> (+)-(3S,4R)-cis-3,4-Dihydroxy-3,4-dihydrofluorene + NAD+ (R05423, EC 1.14.12.12). Catalysed by naphthalene 1,2-dioxygenase subunit alpha: JI59_12270, JI59_24755.
  Anthracene => Anthracene-cis-1,2-dihydrodiol. Anthracene + Oxygen + NADH + H+ <=> Anthracene-cis-1,2-dihydrodiol + NAD+ (R07704, EC 1.14.12.12). Catalysed by naphthalene 1,2-dioxygenase subunit alpha: JI59_12270, JI59_24755.
  Anthracene-cis-1,2-dihydrodiol => 1,2-Anthracenediol. Anthracene-cis-1,2-dihydrodiol + NAD+ <=> 1,2-Anthracenediol + NADH + H+ (R07705, EC 1.3.1.29). Catalysed by cis-1,2-dihydro-1,2-dihydroxynaphthalene/dibenzothiophene dihydrodiol dehydrogenase: JI59_24665.
  Benzo[a]pyrene => Benzo[a]pyrene-cis-9,10-dihydrodiol. Benzo[a]pyrene + Oxygen + NADH + H+ <=> Benzo[a]pyrene-cis-9,10-dihydrodiol + NAD+ (R09159, EC 1.14.12.12). Catalysed by naphthalene 1,2-dioxygenase subunit alpha: JI59_12270, JI59_24755.
  Benzo[a]pyrene-cis-9,10-dihydrodiol => 9,10-Dihydroxybenzo[a]pyrene. Benzo[a]pyrene-cis-9,10-dihydrodiol + NAD+ <=> 9,10-Dihydroxybenzo[a]pyrene + NADH + H+ (R09183, EC 1.3.1.29). Catalysed by cis-1,2-dihydro-1,2-dihydroxynaphthalene/dibenzothiophene dihydrodiol dehydrogenase: JI59_24665.
  cis-4,5-Dihydroxy-4,5-dihydropyrene => 4,5-Dihydroxypyrene. cis-4,5-Dihydroxy-4,5-dihydropyrene + NAD+ <=> 4,5-Dihydroxypyrene + NADH + H+ (R09162, EC 1.3.1.29). Catalysed by cis-1,2-dihydro-1,2-dihydroxynaphthalene/dibenzothiophene dihydrodiol dehydrogenase: JI59_24665.

The pathway described above: Polycyclic aromatic hydrocarbon degradation - Novosphingobium pentaromativorans
KEGG pathway npn00624
Class: Metabolism > Xenobiotics biodegradation and metabolism
